Glycolysis in Caldanaerobacter subterraneus subsp. tengcongensis MB4

Class: Carbohydrate degradation. Proteins placed by automatic annotation (unreviewed entries).

Sub-pathway: pyruvate from D-glyceraldehyde 3-phosphate
Step 5 of 5: pyruvate kinase (EC 2.7.1.40). Genes: PykF (TTE1815, Q8R915)
  pyruvate + ATP = phosphoenolpyruvate + ADP + H(+) [RHEA:18157]
